Organism: Hansenula ciferrii. Proteins placed by automatic annotation (unreviewed entries).

Sub-pathway: D-ribose 5-phosphate from beta-D-ribopyranose
Step 2 of 2: ribokinase (EC 2.7.1.15). Genes: RBK1 (BN7_1895, K0KH80)
  D-ribose + ATP = D-ribose 5-phosphate + ADP + H(+) [RHEA:13697]

Pathway: D-ribose degradation (carbohydrate metabolism) in Hansenula ciferrii.
